A KEGG organism pathway
Organism: Lachnospiraceae bacterium KM106-2 (Prokaryotes > Bacteria > Clostridia > unclassified Lachnospiraceae)
Projected from a reference pathway through KEGG orthologs, so not all of it need apply to this organism.

Reactions:
Malonyl-CoA + Acyl-carrier protein => Malonyl-[acyl-carrier protein]. Malonyl-CoA + Acyl-carrier protein <=> CoA + Malonyl-[acyl-carrier protein] (R01626, EC 2.3.1.39). Catalysed by [acyl-carrier-protein] S-malonyltransferase: lbkm_0310.
Apo-[acyl-carrier protein] => Acyl-carrier protein. CoA + Apo-[acyl-carrier protein] <=> Adenosine 3',5'-bisphosphate + Acyl-carrier protein (R01625, EC 2.7.8.7). Catalysed by holo-[acyl-carrier protein] synthase: lbkm_2478.

This pathway is Mycolic acid biosynthesis - Lachnospiraceae bacterium KM106-2.
KEGG pathway lbx00074
Class: Metabolism > Lipid metabolism
